NAD(+) biosynthesis in Paracoccus lichenicola

Class: Cofactor biosynthesis. Proteins placed by automatic annotation (unreviewed entries).

Sub-pathway: iminoaspartate from L-aspartate (oxidase route)
Step 1 of 1: L-aspartate oxidase (EC 1.4.3.16). Genes: GIY56_12120 (A0A6L6HRR3)
  L-aspartate + O2 = iminosuccinate + H2O2 [RHEA:25876]

Sub-pathway: nicotinate D-ribonucleotide from nicotinate
Step 1 of 1: nicotinate phosphoribosyltransferase (EC 6.3.4.21). Genes: pncB (GIY56_10085, A0A6L6HNA0)
  5-phospho-alpha-D-ribose 1-diphosphate + nicotinate + ATP + H2O = nicotinate beta-D-ribonucleotide + ADP + phosphate + diphosphate [RHEA:36163]

Sub-pathway: quinolinate from L-kynurenine
Step 2 of 3: kynureninase (EC 3.7.1.3). Genes: kynU (GIY56_09075, A0A6L6HPT8)
  L-kynurenine + H2O = anthranilate + L-alanine + H(+) [RHEA:16813]
  3-hydroxy-L-kynurenine + H2O = 3-hydroxyanthranilate + L-alanine + H(+) [RHEA:25143]

Sub-pathway: quinolinate from iminoaspartate
Step 1 of 1: quinolinate synthase (EC 2.5.1.72). Genes: nadA (GIY56_12115, A0A6L6HRW4)
  iminosuccinate + dihydroxyacetone phosphate = quinolinate + phosphate + 2 H2O + H(+) [RHEA:25888]

Sub-pathway: nicotinate D-ribonucleotide from quinolinate
Step 1 of 1: nicotinate-nucleotide diphosphorylase (carboxylating) (EC 2.4.2.19). Genes: nadC (GIY56_12125, A0A6L6HRT0)
  nicotinate beta-D-ribonucleotide + CO2 + diphosphate = quinolinate + 5-phospho-alpha-D-ribose 1-diphosphate + 2 H(+) [RHEA:12733]

Sub-pathway: deamido-NAD(+) from nicotinate D-ribonucleotide
Step 1 of 1: nicotinate-nucleotide adenylyltransferase (EC 2.7.7.18). Genes: nadD (GIY56_00535, A0A6L6HKL0)
  nicotinate beta-D-ribonucleotide + ATP + H(+) = deamido-NAD(+) + diphosphate [RHEA:22860]

Sub-pathway: NAD(+) from deamido-NAD(+) (L-Gln route)
Step 1 of 1: NAD(+) synthase (glutamine-hydrolyzing) (EC 6.3.5.1). Genes: nadE (GIY56_09745, A0A6L6HQ71)
  deamido-NAD(+) + L-glutamine + ATP + H2O = L-glutamate + AMP + diphosphate + NAD(+) + H(+) [RHEA:24384]

Sub-pathway: NAD(+) from deamido-NAD(+) (ammonia route)
Step 1 of 1: NAD(+) synthase (EC 6.3.1.5). Genes: nadE (GIY56_13180, A0A6L6HQ16)
  deamido-NAD(+) + NH4(+) + ATP = AMP + diphosphate + NAD(+) + H(+) [RHEA:21188]
